Acetyl-CoA biosynthesis in Donghicola eburneus

Class: Metabolic intermediate biosynthesis. Proteins placed by automatic annotation (unreviewed entries).

Sub-pathway: acetyl-CoA from acetate
Step 1 of 2: acetate kinase (EC 2.7.2.1). Genes: ackA (KARMA_1900, A0A1M4N0W8)
  acetate + ATP = acetyl phosphate + ADP [RHEA:11352]
